Organism: Solanum tuberosum
Source: MapMan bin assignment (PLAZA 5.0)

Genes assigned to this bin (1):
- LOC102590198 (pentatricopeptide repeat-containing protein At3g49170, chloroplastic-like)

MapMan bin: RNA processing > organelle machinery > RNA modification > C-to-U RNA editing > PPR-type RNA editing factor activities > RNA editing factor (ECD1)
Identifier: 16.11.3.3.4.55
Parent bin: RNA processing > organelle machinery > RNA modification > C-to-U RNA editing > PPR-type RNA editing factor activities
